# One carbon pool by folate - Capra hircus (goat)
KEGG pathway chx00670
Organism: Capra hircus (goat) (Eukaryotes > Animals > Mammals > Artiodactyla)
Genes are placed on KEGG's reference pathway by orthology. The organism may not use every step.
Class: Metabolism > Metabolism of cofactors and vitamins

C1-unit interconversion, eukaryotes (module M00141, complete in this genome)
Step 1: Tetrahydrofolate <=> 5,10-Methylenetetrahydrofolate. 5,10-Methylenetetrahydrofolate + Glycine + H2O <=> Tetrahydrofolate + L-Serine (R00945, EC 2.1.2.1). Catalysed by glycine hydroxymethyltransferase: SHMT1 (102168386), SHMT2 (102179919).
Step 2: 5,10-Methylenetetrahydrofolate <=> 5,10-Methenyltetrahydrofolate. 5,10-Methylenetetrahydrofolate + NADP+ <=> 5,10-Methenyltetrahydrofolate + NADPH (R01220, EC 1.5.1.5). Catalysed by methylenetetrahydrofolate dehydrogenase (NADP+) / methenyltetrahydrofolate cyclohydrolase / formyltetrahydrofolate synthetase: MTHFD1 (102186214). Alternatively: 5,10-Methylenetetrahydrofolate + NAD+ <=> 5,10-Methenyltetrahydrofolate + NADH (R01218, EC 1.5.1.15). Catalysed by methylenetetrahydrofolate dehydrogenase(NAD+) / 5,10-methenyltetrahydrofolate cyclohydrolase: 102179276, MTHFD2 (102184159).
Step 3: 5,10-Methenyltetrahydrofolate <=> 10-Formyltetrahydrofolate. 5,10-Methenyltetrahydrofolate + H2O <=> 10-Formyltetrahydrofolate + H+ (R01655, EC 3.5.4.9). Catalysed by methylenetetrahydrofolate dehydrogenase (NADP+) / methenyltetrahydrofolate cyclohydrolase / formyltetrahydrofolate synthetase: MTHFD1; methylenetetrahydrofolate dehydrogenase(NAD+) / 5,10-methenyltetrahydrofolate cyclohydrolase: 102179276, MTHFD2.
Step 4: 10-Formyltetrahydrofolate <=> Tetrahydrofolate. Tetrahydrofolate + Formate + ATP <=> ADP + Orthophosphate + 10-Formyltetrahydrofolate (R00943, EC 6.3.4.3). Catalysed by methylenetetrahydrofolate dehydrogenase (NADP+) / methenyltetrahydrofolate cyclohydrolase / formyltetrahydrofolate synthetase: MTHFD1; monofunctional C1-tetrahydrofolate synthase, mitochondrial: MTHFD1L (102188948).

Methionine degradation (module M00035, complete in this genome)
Step 1: L-Methionine => S-Adenosyl-L-methionine. Orthophosphate + Diphosphate + S-Adenosyl-L-methionine <=> ATP + L-Methionine + H2O (R00177, EC 2.5.1.6). Catalysed by S-adenosylmethionine synthetase: MAT2A (102170704), MAT1A (102176585), MAT2B (102186305).
Step 2: S-Adenosyl-L-methionine => S-Adenosyl-L-homocysteine. S-Adenosyl-L-methionine + DNA cytosine <=> S-Adenosyl-L-homocysteine + 5-Methylcytosine in DNA (R04858, EC 2.1.1.37). Catalysed by DNA (cytosine-5)-methyltransferase 1: DNMT1 (100861294); DNA (cytosine-5)-methyltransferase 3: DNMT3A (102190884).
Step 3: S-Adenosyl-L-homocysteine => L-Homocysteine. S-Adenosyl-L-homocysteine + H2O <=> Adenosine + L-Homocysteine (R00192, EC 3.13.2.1). Catalysed by adenosylhomocysteinase: AHCYL2 (102179544), AHCYL1 (102188182), AHCY (102191350).
Step 4: L-Serine + L-Homocysteine => L-Cystathionine. L-Serine + L-Homocysteine <=> L-Cystathionine + H2O (R01290, EC 4.2.1.22). Catalysed by cystathionine beta-synthase: CBS (102184667).

Betaine biosynthesis, choline => betaine (module M00555, complete in this genome)
Step 1: Choline => Betaine aldehyde. Choline + Acceptor <=> Betaine aldehyde + Reduced acceptor (R01025, EC 1.1.99.1). Catalysed by choline dehydrogenase: CHDH (102174168).
Step 2: Betaine aldehyde => Betaine. Betaine aldehyde + NAD+ + H2O <=> Betaine + NADH + 2 H+ (R02565, EC 1.2.1.8). Catalysed by aldehyde dehydrogenase family 7 member A1: ALDH7A1 (102187125). Alternatively: Betaine aldehyde + NADP+ + H2O <=> Betaine + NADPH + 2 H+ (R02566, EC 1.2.1.8). Catalysed by aldehyde dehydrogenase family 7 member A1: ALDH7A1.

Betaine metabolism, animals, betaine => glycine (module M00974, complete in this genome)
Step 1: Betaine => N,N-Dimethylglycine. Betaine + L-Homocysteine <=> N,N-Dimethylglycine + L-Methionine (R02821, EC 2.1.1.5). Catalysed by betaine-homocysteine S-methyltransferase: 102175297.
Step 2: N,N-Dimethylglycine => Sarcosine. N,N-Dimethylglycine + Tetrahydrofolate + Electron-transferring flavoprotein <=> Sarcosine + 5,10-Methylenetetrahydrofolate + Reduced electron-transferring flavoprotein (R01565, EC 1.5.8.4). Catalysed by dimethylglycine dehydrogenase: DMGDH (102189681).
Step 3: Sarcosine => Glycine. Sarcosine + Tetrahydrofolate + Electron-transferring flavoprotein <=> Glycine + 5,10-Methylenetetrahydrofolate + Reduced electron-transferring flavoprotein (R00611, EC 1.5.8.3). Catalysed by sarcosine dehydrogenase: SARDH (102176539).

Further reactions
L-Cystathionine => L-Cysteine. L-Cystathionine + H2O <=> L-Cysteine + Ammonia + 2-Oxobutanoate (R01001, EC 4.4.1.1). Catalysed by cystathionine gamma-lyase: CTH (102172231).
5-Methyltetrahydrofolate <=> Tetrahydrofolate. 5-Methyltetrahydrofolate + L-Homocysteine <=> Tetrahydrofolate + L-Methionine (R00946, EC 2.1.1.13). Catalysed by 5-methyltetrahydrofolate--homocysteine methyltransferase: MTR (102172599).
Tetrahydrofolate <=> 5,10-Methylenetetrahydrofolate. [Protein]-S8-aminomethyldihydrolipoyllysine + Tetrahydrofolate <=> Dihydrolipoylprotein + 5,10-Methylenetetrahydrofolate + Ammonia (R04125, EC 2.1.2.10). Catalysed by glycine cleavage system T protein (aminomethyltransferase): AMT (102180265).
5,10-Methylenetetrahydrofolate => 5-Methyltetrahydrofolate. 5-Methyltetrahydrofolate + NADP+ <=> 5,10-Methylenetetrahydrofolate + NADPH + H+ (R01224, EC 1.5.1.53). Catalysed by methylenetetrahydrofolate reductase (NADPH): MTHFR (102182523).
5,10-Methylenetetrahydrofolate <=> Dihydrofolate. dUMP + 5,10-Methylenetetrahydrofolate <=> Dihydrofolate + dTMP (R02101, EC 2.1.1.45). Catalysed by thymidylate synthase: TYMS (102172111).
Dihydrofolate <=> Tetrahydrofolate. Tetrahydrofolate + NAD+ <=> Dihydrofolate + NADH + H+ (R00936, EC 1.5.1.3). Catalysed by dihydrofolate reductase: DHFR (102188941).
Dihydrofolate <=> Tetrahydrofolate. Tetrahydrofolate + NADP+ <=> Dihydrofolate + NADPH + H+ (R00939, EC 1.5.1.3). Catalysed by dihydrofolate reductase: DHFR.
5,10-Methenyltetrahydrofolate => Folinic acid. Folinic acid <=> 5,10-Methenyltetrahydrofolate + H2O (R02300, EC 2.1.2.10). Catalysed by glycine cleavage system T protein (aminomethyltransferase): AMT.
Folinic acid => 5,10-Methenyltetrahydrofolate. ATP + Folinic acid + H+ <=> ADP + Orthophosphate + 5,10-Methenyltetrahydrofolate (R02301, EC 6.3.3.2). Catalysed by 5-formyltetrahydrofolate cyclo-ligase: 102172393.
5,10-Methenyltetrahydrofolate <=> 5-Formiminotetrahydrofolate. 5-Formiminotetrahydrofolate + H+ <=> 5,10-Methenyltetrahydrofolate + Ammonia (R02302, EC 4.3.1.4). Catalysed by glutamate formiminotransferase / formiminotetrahydrofolate cyclodeaminase: FTCD (102175530).
5-Formiminotetrahydrofolate <=> Tetrahydrofolate. 5-Formiminotetrahydrofolate + L-Glutamate <=> Tetrahydrofolate + N-Formimino-L-glutamate (R02287, EC 2.1.2.5). Catalysed by glutamate formiminotransferase / formiminotetrahydrofolate cyclodeaminase: FTCD.
5,10-Methenyltetrahydrofolate => Tetrahydrofolate. 5'-Phosphoribosylglycinamide + 5,10-Methenyltetrahydrofolate + H2O <=> 5'-Phosphoribosyl-N-formylglycinamide + Tetrahydrofolate (R04326, EC 2.1.2.2). Catalysed by phosphoribosylamine--glycine ligase / phosphoribosylglycinamide formyltransferase / phosphoribosylformylglycinamidine cyclo-ligase: GART (102172194).
Folinic acid => Tetrahydrofolate. Folinic acid + L-Glutamate <=> Tetrahydrofolate + N-Formyl-L-glutamate (R03189, EC 2.1.2.5). Catalysed by glutamate formiminotransferase / formiminotetrahydrofolate cyclodeaminase: FTCD.
10-Formyltetrahydrofolate => Tetrahydrofolate. 10-Formyltetrahydrofolate + NADP+ + H2O <=> Tetrahydrofolate + CO2 + NADPH + H+ (R00941, EC 1.5.1.6). Catalysed by formyltetrahydrofolate dehydrogenase: ALDH1L1 (102179144), ALDH1L2 (102189931).
10-Formyltetrahydrofolate <=> Tetrahydrofolate. 10-Formyltetrahydrofolate + 5'-Phosphoribosylglycinamide <=> Tetrahydrofolate + 5'-Phosphoribosyl-N-formylglycinamide (R04325, EC 2.1.2.2). Catalysed by phosphoribosylamine--glycine ligase / phosphoribosylglycinamide formyltransferase / phosphoribosylformylglycinamidine cyclo-ligase: GART.
10-Formyltetrahydrofolate <=> Tetrahydrofolate. 10-Formyltetrahydrofolate + 1-(5'-Phosphoribosyl)-5-amino-4-imidazolecarboxamide <=> Tetrahydrofolate + 1-(5'-Phosphoribosyl)-5-formamido-4-imidazolecarboxamide (R04560, EC 2.1.2.3). Catalysed by phosphoribosylaminoimidazolecarboxamide formyltransferase / IMP cyclohydrolase: ATIC (102182355).
Glycine + S-Adenosyl-L-methionine => Sarcosine + S-Adenosyl-L-homocysteine. S-Adenosyl-L-methionine + Glycine <=> S-Adenosyl-L-homocysteine + Sarcosine (R00367, EC 2.1.1.20). Catalysed by glycine N-methyltransferase: 102170645.
L-Homocysteine => L-Methionine. S-Methyl-L-methionine + L-Homocysteine <=> 2 L-Methionine (R11063, EC 2.1.1.10). Catalysed by homocysteine S-methyltransferase: 102175022.
Folate => Tetrahydrofolate. Tetrahydrofolate + 2 NAD+ <=> Folate + 2 NADH + 2 H+ (R00937, EC 1.5.1.3). Catalysed by dihydrofolate reductase: DHFR.
Folate => Tetrahydrofolate. Tetrahydrofolate + 2 NADP+ <=> Folate + 2 NADPH + 2 H+ (R00940, EC 1.5.1.3). Catalysed by dihydrofolate reductase: DHFR.
Folate <=> Dihydrofolate. Dihydrofolate + NAD+ <=> Folate + NADH + H+ (R02235, EC 1.5.1.3). Catalysed by dihydrofolate reductase: DHFR.
Folate <=> Dihydrofolate. Dihydrofolate + NADP+ <=> Folate + NADPH + H+ (R02236, EC 1.5.1.3). Catalysed by dihydrofolate reductase: DHFR.

Other genes on the map
GLDC (102174205): glycine dehydrogenase (decarboxylating), mitochondrial [K00281; EC 1.4.4.2]
DLD (102176387): dihydrolipoyl dehydrogenase, mitochondrial [K00382; EC 1.8.1.4]
GCSH (102180872): glycine cleavage system H protein [K02437]
108634030: glycine cleavage system H protein [K02437]

Modules complete in this genome
Methionine degradation (M00035)
C1-unit interconversion, eukaryotes (M00141)
Cysteine biosynthesis, homocysteine + serine => cysteine (M00338)
Betaine biosynthesis, choline => betaine (M00555)
Glycine cleavage system (M00621)
Betaine metabolism, animals, betaine => glycine (M00974)
